beta-Lactam resistance - Massilia violaceinigra
KEGG pathway mass01501
Organism: Massilia violaceinigra (Prokaryotes > Bacteria > Betaproteobacteria > Massilia)
Genes are placed on KEGG's reference pathway by orthology. The organism may not use every step.
Only part of this genome's gene assignments is listed here.
Class: Human Diseases > Drug resistance: antimicrobial

The beta-lactam antibiotics are the most widely used group of antibiotics, which exert their effect by interfering with the structural crosslinking of peptidoglycans in bacterial cell walls. Over the past decades, a rapid increase in the number of beta-lactam-resistant clinical isolates is observed. Bacterial resistance to beta-lactam antibiotics can be achieved by any of the following strategies: producing inactivating enzymes called beta-lactamases, altering the beta-lactam targets of penicillin-binding proteins (PBPs), reducing transport of beta-lactams into the periplasmic space via changes in porins, and using the mechanisms for exclusion of beta-lactams by way of efflux pumps. Resistance may result from intrinsic properties of organisms, through gene mutations, and through plasmid- and transposon-specified genes.

[Interactions and regulation (reference wiring, genes placed by orthology)]
- CR152_04755 [bla2] inhibits beta-Lactam antibiotics.
- beta-Lactam antibiotics inhibits CR152_20220 [mrcA], mrdA, CR152_08000 [ftsI], the complex of CR152_19580 [acrB] + CR152_13520 [acrA] + CR152_10685 [tolC] group (CR152_10685 [tolC], CR152_00555 [oprM], CR152_15060 [oprM], CR152_19585 [oprM]) and CR152_24705 [abcA].
- beta-Lactam antibiotics activates CR152_20700 [blaR1].
- CR152_20700 [blaR1] inhibits CR152_04875 [blaI]/CR152_24050 [blaI].

[Genes]
- CR152_04875: penicillinase repressor [K02171]
- CR152_24050: penicillinase repressor [K02171]
- CR152_20700: peptidase M56 [K02172]
- CR152_13520: efflux transporter periplasmic adaptor subunit [K03585]
- CR152_08000: cell division protein [K03587; EC 3.4.16.4]
- CR152_20220: penicillin-binding protein [K05366; EC 2.4.99.28, 3.4.16.4]
- mrdA (CR152_06810): penicillin-binding protein 2 [K05515; EC 3.4.16.4]
- CR152_10685: channel protein TolC [K12340]
- CR152_04755: subclass B3 metallo-beta-lactamase [K17837; EC 3.5.2.6]
- CR152_24705: ATP-binding cassette, subfamily B, bacterial AbcA/BmrA [K18104; EC 7.6.2.2]
- CR152_19580: hydrophobe/amphiphile efflux-1 family RND transporter [K18138]
- CR152_00555: hypothetical protein [K18139]
- CR152_15060: multidrug transporter [K18139]
- CR152_19585: multidrug transporter [K18139]
- CR152_25145: RNA ligase RtcB family protein [K18148]

[Modules complete in this genome]
- beta-Lactam resistance, Bla system (M00627)
